Purine metabolism - Lactobacillus ultunensis
KEGG pathway luu00230
Organism: Lactobacillus ultunensis (Prokaryotes > Bacteria > Bacilli > Lactobacillus)
Genes are placed on KEGG's reference pathway by orthology. The organism may not use every step.
Class: Metabolism > Nucleotide metabolism

Guanine ribonucleotide biosynthesis, IMP => GDP,GTP (module M00050, partly present):
(1) IMP => Xanthosine 5'-phosphate. IMP + NAD+ + H2O <=> Xanthosine 5'-phosphate + NADH + H+ (R01130, EC 1.1.1.205). Catalysed by IMP dehydrogenase: H4B44_01160.
(2) Xanthosine 5'-phosphate => GMP. ATP + Xanthosine 5'-phosphate + Ammonia <=> AMP + Diphosphate + GMP (R01230, EC 6.3.5.2). Catalysed by GMP synthase (glutamine-hydrolysing): guaA (H4B44_01520). Alternatively: ATP + Xanthosine 5'-phosphate + L-Glutamine + H2O <=> AMP + Diphosphate + GMP + L-Glutamate (R01231, EC 6.3.5.2). Catalysed by GMP synthase (glutamine-hydrolysing): guaA.
(3) GMP <=> GDP. ATP + GMP <=> ADP + GDP (R00332, EC 2.7.4.8). Catalysed by guanylate kinase: H4B44_09605, gmk (H4B44_04325).
(4) GDP <=> GTP. Reaction R00330. No gene is listed for this step.

Adenine ribonucleotide biosynthesis, IMP => ADP,ATP (module M00049, partly present):
(1) IMP => N6-(1,2-Dicarboxyethyl)-AMP. GTP + IMP + L-Aspartate <=> GDP + Orthophosphate + N6-(1,2-Dicarboxyethyl)-AMP (R01135, EC 6.3.4.4). Catalysed by adenylosuccinate synthase: H4B44_10260.
(2) N6-(1,2-Dicarboxyethyl)-AMP => AMP. N6-(1,2-Dicarboxyethyl)-AMP <=> Fumarate + AMP (R01083, EC 4.3.2.2). Catalysed by adenylosuccinate lyase: purB (H4B44_10255).
(3) AMP <=> ADP. ATP + AMP <=> 2 ADP (R00127, EC 2.7.4.3). Catalysed by adenylate kinase: H4B44_01945.
(4) ADP <=> ATP. Reaction R00331. No gene is listed for this step.

Further reactions:
* 1-(5'-Phosphoribosyl)-5-amino-4-(N-succinocarboxamide)-imidazole <=> 1-(5'-Phosphoribosyl)-5-amino-4-imidazolecarboxamide. 1-(5'-Phosphoribosyl)-5-amino-4-(N-succinocarboxamide)-imidazole <=> Fumarate + 1-(5'-Phosphoribosyl)-5-amino-4-imidazolecarboxamide (R04559, EC 4.3.2.2). Catalysed by adenylosuccinate lyase: purB.
* Adenosine => Inosine. Adenosine + H2O <=> Inosine + Ammonia (R01560, EC 3.5.4.4). Catalysed by adenosine deaminase: H4B44_03445.
* D-Ribose 5-phosphate => 5-Phospho-alpha-D-ribose 1-diphosphate. ATP + D-Ribose 5-phosphate <=> AMP + 5-Phospho-alpha-D-ribose 1-diphosphate (R01049, EC 2.7.6.1). Catalysed by ribose-phosphate pyrophosphokinase: H4B44_00755, H4B44_01415.
* 1-(5'-Phosphoribosyl)-5-amino-4-imidazolecarboxamide <=> 5-Amino-4-imidazolecarboxyamide. 1-(5'-Phosphoribosyl)-5-amino-4-imidazolecarboxamide + Diphosphate <=> 5-Amino-4-imidazolecarboxyamide + 5-Phospho-alpha-D-ribose 1-diphosphate (R04378, EC 2.4.2.7). Catalysed by adenine phosphoribosyltransferase: H4B44_04705.
* Hypoxanthine => IMP. IMP + Diphosphate <=> Hypoxanthine + 5-Phospho-alpha-D-ribose 1-diphosphate (R01132, EC 2.4.2.8). Catalysed by hypoxanthine phosphoribosyltransferase: hpt (H4B44_08085), hpt (H4B44_06085).
* Deoxyadenosine => dAMP. ATP + Deoxyadenosine <=> ADP + dAMP (R02089, EC 2.7.1.76). Catalysed by deoxyadenosine kinase: H4B44_10595.
* dAMP <=> dADP. ATP + dAMP <=> ADP + dADP (R01547, EC 2.7.4.3). Catalysed by adenylate kinase: H4B44_01945.
* Deoxyadenosine => Deoxyinosine. Deoxyadenosine + H2O <=> Deoxyinosine + Ammonia (R02556, EC 3.5.4.4). Catalysed by adenosine deaminase: H4B44_03445.
* AMP <=> Adenine. AMP + Diphosphate <=> Adenine + 5-Phospho-alpha-D-ribose 1-diphosphate (R00190, EC 2.4.2.7). Catalysed by adenine phosphoribosyltransferase: H4B44_04705.
* Xanthine => Xanthosine 5'-phosphate. Xanthosine 5'-phosphate + Diphosphate <=> Xanthine + 5-Phospho-alpha-D-ribose 1-diphosphate (R02142, EC 2.4.2.22, 2.4.2.8). Catalysed by hypoxanthine phosphoribosyltransferase: hpt; xanthine phosphoribosyltransferase: H4B44_01515.
* Carbamoyl phosphate => HCO3- + Ammonia. ATP + Ammonia + HCO3- <=> ADP + Carbamoyl phosphate + H2O (R00150, EC 2.7.2.2). Catalysed by carbamate kinase: arcC (H4B44_04770).
* P1,P4-Bis(5'-adenosyl)tetraphosphate => ATP. P1,P4-Bis(5'-adenosyl)tetraphosphate + H2O <=> ATP + AMP (R00184, EC 3.6.1.17). Catalysed by bis(5'-nucleosidyl)-tetraphosphatase: H4B44_08950.
* ATP => dATP. dATP + Thioredoxin disulfide + H2O <=> ATP + Thioredoxin (R02014, EC 1.17.4.2). Catalysed by ribonucleoside-triphosphate reductase (thioredoxin): nrdJ (H4B44_00310).
* ATP => dATP. ATP + Formate <=> dATP + CO2 + H2O (R11634, EC 1.1.98.6). Catalysed by ribonucleoside-triphosphate reductase (formate): nrdD (H4B44_00900).
* GMP => IMP. IMP + Ammonia + NADP+ <=> GMP + NADPH + H+ (R01134, EC 1.7.1.7). Catalysed by GMP reductase: H4B44_10265.
* Guanine => GMP. GMP + Diphosphate <=> Guanine + 5-Phospho-alpha-D-ribose 1-diphosphate (R01229, EC 2.4.2.22, 2.4.2.8). Catalysed by hypoxanthine phosphoribosyltransferase: hpt; xanthine phosphoribosyltransferase: H4B44_01515.
* dGTP => dGMP. dGTP + H2O <=> dGMP + Diphosphate (R01855, EC 3.6.1.-). Catalysed by XTP/dITP diphosphohydrolase: H4B44_02610.
* Deoxyguanosine <=> dGMP. ATP + Deoxyguanosine <=> ADP + dGMP (R01967, EC 2.7.1.113). Catalysed by deoxyguanosine kinase: H4B44_10600.
* dGMP <=> dGDP. ATP + dGMP <=> ADP + dGDP (R02090, EC 2.7.4.8). Catalysed by guanylate kinase: H4B44_09605, gmk.
* N6-Succino-2-amino-2'-deoxyadenylate => dZMP. N6-Succino-2-amino-2'-deoxyadenylate <=> dZMP + Fumarate (R12851, EC 4.3.2.2). Catalysed by adenylosuccinate lyase: purB.
* dZMP => dZDP. dZMP + ATP <=> dZDP + ADP (R12852, EC 2.7.4.8). Catalysed by guanylate kinase: H4B44_09605, gmk.
* GTP => Guanosine 3'-diphosphate 5'-triphosphate. ATP + GTP <=> AMP + Guanosine 3'-diphosphate 5'-triphosphate (R00429, EC 2.7.6.5). Catalysed by GTP diphosphokinase / guanosine-3',5'-bis(diphosphate) 3'-diphosphatase: H4B44_06485; GTP pyrophosphokinase: H4B44_07920, H4B44_03830.
* Guanosine 3'-diphosphate 5'-triphosphate <=> Guanosine 3',5'-bis(diphosphate). Guanosine 3'-diphosphate 5'-triphosphate + H2O <=> Guanosine 3',5'-bis(diphosphate) + Orthophosphate (R03409, EC 3.6.1.11, 3.6.1.40). Catalysed by exopolyphosphatase / guanosine-5'-triphosphate,3'-diphosphate pyrophosphatase: H4B44_06055, H4B44_06065.
* Guanosine 3',5'-bis(diphosphate) <=> GDP. Guanosine 3',5'-bis(diphosphate) + H2O <=> GDP + Diphosphate (R00336, EC 3.1.7.2). Catalysed by GTP diphosphokinase / guanosine-3',5'-bis(diphosphate) 3'-diphosphatase: H4B44_06485.
* GTP => P1,P4-Bis(5'-guanosyl) tetraphosphate. P1,P4-Bis(5'-guanosyl) tetraphosphate + H2O <=> GTP + GMP (R01232, EC 3.6.1.17). Catalysed by bis(5'-nucleosidyl)-tetraphosphatase: H4B44_08950.
* GTP => dGTP. dGTP + Thioredoxin disulfide + H2O <=> GTP + Thioredoxin (R02020, EC 1.17.4.2). Catalysed by ribonucleoside-triphosphate reductase (thioredoxin): nrdJ.
* GTP => dGTP. GTP + Formate <=> dGTP + CO2 + H2O (R11633, EC 1.1.98.6). Catalysed by ribonucleoside-triphosphate reductase (formate): nrdD.
* ITP => IMP. ITP + H2O <=> IMP + Diphosphate (R00720, EC 3.6.1.66). Catalysed by XTP/dITP diphosphohydrolase: H4B44_02610.
* ADP-ribose => D-Ribose 5-phosphate. ADP-ribose + H2O <=> AMP + D-Ribose 5-phosphate (R01054, EC 3.6.1.13, 3.6.1.-). Catalysed by ADP-ribose diphosphatase: H4B44_07020.
* alpha-D-Ribose 1-phosphate <=> D-Ribose 5-phosphate (R01057, EC 5.4.2.2). Catalysed by phosphoglucomutase: H4B44_07735.
* P1,P4-Bis(5'-xanthosyl) tetraphosphate => XTP. P1,P4-Bis(5'-xanthosyl) tetraphosphate + H2O <=> XTP + Xanthosine 5'-phosphate (R02805, EC 3.6.1.17). Catalysed by bis(5'-nucleosidyl)-tetraphosphatase: H4B44_08950.
* XTP => Xanthosine 5'-phosphate. XTP + H2O <=> Xanthosine 5'-phosphate + Diphosphate (R02720, EC 3.6.1.66). Catalysed by XTP/dITP diphosphohydrolase: H4B44_02610.
* dITP => 2'-Deoxyinosine 5'-phosphate. dITP + H2O <=> 2'-Deoxyinosine 5'-phosphate + Diphosphate (R03531, EC 3.6.1.66). Catalysed by XTP/dITP diphosphohydrolase: H4B44_02610.
* 2',3'-Cyclic AMP => 3'-AMP. 2',3'-Cyclic AMP + H2O <=> 3'-AMP (R03537, EC 3.1.4.16). Catalysed by 2',3'-cyclic-nucleotide 2'-phosphodiesterase / 3'-nucleotidase: H4B44_06395.
* 3'-AMP => Adenosine. 3'-AMP + H2O <=> Adenosine + Orthophosphate (R01562, EC 3.1.3.6). Catalysed by 2',3'-cyclic-nucleotide 2'-phosphodiesterase / 3'-nucleotidase: H4B44_06395.
* 2',3'-Cyclic GMP => Guanosine 3'-phosphate. 2',3'-Cyclic GMP + H2O <=> Guanosine 3'-phosphate (R05135, EC 3.1.4.16). Catalysed by 2',3'-cyclic-nucleotide 2'-phosphodiesterase / 3'-nucleotidase: H4B44_06395.
* Guanosine 3'-phosphate => Guanosine. Guanosine 3'-phosphate + H2O <=> Guanosine + Orthophosphate (R02148, EC 3.1.3.6). Catalysed by 2',3'-cyclic-nucleotide 2'-phosphodiesterase / 3'-nucleotidase: H4B44_06395.

Modules complete in this genome:
* PRPP biosynthesis, ribose-5P => PRPP (M00005)
